# Linoleic acid metabolism - Venatoribacter cucullus
KEGG pathway vcw00591
Organism: Venatoribacter cucullus (Prokaryotes > Bacteria > other Gammaproteobacteria > Venatoribacter)
Projected from a reference pathway through KEGG orthologs, so not all of it need apply to this organism.
Class: Metabolism > Lipid metabolism

## Reactions
* Phosphatidylcholine => Linoleate. Phosphatidylcholine + H2O <=> 1-Acyl-sn-glycero-3-phosphocholine + Linoleate (R07064, EC 3.1.1.4). Catalysed by phospholipase A1/A2: GJQ55_04810.
* Linoleate => (6Z,9Z,12Z)-Octadecatrienoic acid. Linoleate + 2 Reduced ferredoxin + Oxygen + 2 H+ <=> (6Z,9Z,12Z)-Octadecatrienoic acid + 2 Oxidized ferredoxin + 2 H2O (R07063, EC 1.14.19.46). Catalysed by sn-1 linoleoyl-lipid 6-desaturase: GJQ55_07790.
